164.5 (emmamglass/ProbioticsAndWomensHealth): Drug metabolism - other enzymes
Organism: Treponema pectinovorum
5 reactions and 8 genes.
The model file names no subsystems; reactions are grouped by the subsystem or pathway that their identifiers have in BiGG, VMH, KEGG or MetaCyc, so a group may be only a fragment of its pathway.
Gene identifiers with a prefix, such as tsu:Tresu_2151, appear to be sequence matches in KEGG and can belong to other species.

- 6-Thioinosine 5'-monophosphate + H2O + NAD ⇌ 6-Thioxanthine 5'-monophosphate + NADH + H+ in the cytosol. 6-thioinosine 5'-monophosphate:NAD+ oxidoreductase (EC 1.1.1.205), encoded by tsu:Tresu_2151 or mjh:JH146_0021 or ftu:FTT_1317c.
- H2O + ATP + L-Glutamine + 6-Thioxanthine 5'-monophosphate ⇌ 6-Thioguanosine monophosphate + PPi + AMP + L-Glutamate + 3 H+ in the cytosol. 6-Thioxanthine 5'-Monophosphate:L-Glutamine Amido-Ligase (Amp-Forming) (EC 6.3.5.2), encoded by tsu:Tresu_2042.
- 5-FU + Ribose 1-phosphate → 5-Fluorouridine + Phosphate in the cytosol. 5-fluorouridine:phosphate alpha-D-ribosyltransferase (EC 2.4.2.3), encoded by bpro:PMF13cell1_03274.
- ATP + 5-Fluorouridine ⇌ 5-Fluorouridine monophosphate + ADP + H+ in the cytosol. ATP:5-fluorouridine 5'-phosphotransferase (EC 2.7.1.48), encoded by tbe:Trebr_0969.
- 5'-Deoxy-5-fluorocytidine + H2O + H+ ⇌ Doxifluridine + NH3 in the cytosol. 5'-deoxy-5-fluorocytidine aminohydrolase (EC 3.5.4.5), encoded by dau:Daud_2046 or ova:OBV_06130.